A KEGG organism pathway
Organism: Aquaspirillum sp. LM1 (Prokaryotes > Bacteria > Betaproteobacteria > Aquaspirillum)
The steps and any description are KEGG's general ones. This genome's genes are matched to them by orthology.
Only part of this genome's gene assignments is listed here.

Reaction sequence 1
Step 1: UDP => dUDP. dUDP + Thioredoxin disulfide + H2O <=> Thioredoxin + UDP (R02018, EC 1.17.4.1). Catalysed by ribonucleoside-diphosphate reductase alpha chain: BXU06_07470; ribonucleoside-diphosphate reductase beta chain: BXU06_07465.
Step 2: dUDP <=> dUTP. ATP + dUDP <=> ADP + dUTP (R02331, EC 2.7.4.6). Catalysed by nucleoside-diphosphate kinase: BXU06_03575.
Step 3: dUTP => dUMP. dUTP + H2O <=> dUMP + Diphosphate (R02100, EC 3.6.1.23). Catalysed by dUTP diphosphatase: BXU06_06415.
Step 4: dUMP => dTMP. dUMP + 5,10-Methylenetetrahydrofolate <=> Dihydrofolate + dTMP (R02101, EC 2.1.1.45). Catalysed by thymidylate synthase: BXU06_08120.
Step 5: dTMP => dTDP. ATP + dTMP <=> ADP + dTDP (R02094, EC 2.7.4.9). Catalysed by dTMP kinase: BXU06_02335.
Step 6: dTDP <=> dTTP. ATP + dTDP <=> ADP + dTTP (R02093, EC 2.7.4.6). Catalysed by nucleoside-diphosphate kinase: BXU06_03575.

Reaction sequence 2
Step 1: UMP <=> UDP. ATP + UMP <=> ADP + UDP (R00158, EC 2.7.4.22). Catalysed by uridylate kinase: BXU06_06175.
Step 2: UDP <=> UTP. ATP + UDP <=> ADP + UTP (R00156, EC 2.7.4.6). Catalysed by nucleoside-diphosphate kinase: BXU06_03575.
Step 3: UTP => CTP. ATP + UTP + Ammonia <=> ADP + Orthophosphate + CTP (R00571, EC 6.3.4.2). Catalysed by CTP synthase: pyrG (BXU06_10960). Alternatively: ATP + UTP + L-Glutamine + H2O <=> ADP + Orthophosphate + CTP + L-Glutamate (R00573, EC 6.3.4.2). Catalysed by CTP synthase: pyrG.
Step 4: CTP <=> CDP. ATP + CDP <=> ADP + CTP (R00570, EC 2.7.4.6). Catalysed by nucleoside-diphosphate kinase: BXU06_03575.

Reaction sequence 3
Step 1: ADP => dADP. dADP + Thioredoxin disulfide + H2O <=> Thioredoxin + ADP (R02017, EC 1.17.4.1). Catalysed by ribonucleoside-diphosphate reductase alpha chain: BXU06_07470; ribonucleoside-diphosphate reductase beta chain: BXU06_07465.
Step 2: dADP => dATP. ATP + dADP <=> ADP + dATP (R01137, EC 2.7.4.6). Catalysed by nucleoside-diphosphate kinase: BXU06_03575.
Step 3: New starting compound: GDP => dGDP. dGDP + Thioredoxin disulfide + H2O <=> GDP + Thioredoxin (R02019, EC 1.17.4.1). Catalysed by ribonucleoside-diphosphate reductase alpha chain: BXU06_07470; ribonucleoside-diphosphate reductase beta chain: BXU06_07465.
Step 4: dGDP => dGTP. ATP + dGDP <=> ADP + dGTP (R01857, EC 2.7.4.6). Catalysed by nucleoside-diphosphate kinase: BXU06_03575.
Step 5: New starting compound: CDP => dCDP. dCDP + Thioredoxin disulfide + H2O <=> Thioredoxin + CDP (R02024, EC 1.17.4.1). Catalysed by ribonucleoside-diphosphate reductase alpha chain: BXU06_07470; ribonucleoside-diphosphate reductase beta chain: BXU06_07465.
Step 6: dCDP <=> dCTP. ATP + dCDP <=> ADP + dCTP (R02326, EC 2.7.4.6). Catalysed by nucleoside-diphosphate kinase: BXU06_03575.
Step 7: New starting compound: UDP => dUDP. Reaction R02018 (BXU06_07470, BXU06_07465), as in step 1 of reaction sequence 1.
Step 8: dUDP <=> dUTP. Reaction R02331 (BXU06_03575), as in step 2 of reaction sequence 1.

Reaction sequence 4
Step 1: L-Glutamine => Carbamoyl phosphate. 2 ATP + L-Glutamine + HCO3- + H2O <=> 2 ADP + Orthophosphate + L-Glutamate + Carbamoyl phosphate (R00575, EC 6.3.5.5). Catalysed by carbamoyl-phosphate synthase large subunit: carB (BXU06_11360); carbamoyl-phosphate synthase small subunit: BXU06_11370.
Step 2: Carbamoyl phosphate => N-Carbamoyl-L-aspartate. Carbamoyl phosphate + L-Aspartate <=> Orthophosphate + N-Carbamoyl-L-aspartate (R01397, EC 2.1.3.2). Catalysed by aspartate carbamoyltransferase catalytic subunit: BXU06_15315.
Step 3: N-Carbamoyl-L-aspartate <=> (S)-Dihydroorotate. (S)-Dihydroorotate + H2O <=> N-Carbamoyl-L-aspartate (R01993, EC 3.5.2.3). Catalysed by dihydroorotase: BXU06_13510.
Step 4: (S)-Dihydroorotate <=> Orotate. (S)-Dihydroorotate + Quinone <=> Orotate + Hydroquinone (R01868, EC 1.3.5.2). Catalysed by dihydroorotate dehydrogenase: BXU06_10485.
Step 5: Orotate + 5-Phospho-alpha-D-ribose 1-diphosphate <=> Orotidine 5'-phosphate. Orotidine 5'-phosphate + Diphosphate <=> Orotate + 5-Phospho-alpha-D-ribose 1-diphosphate (R01870, EC 2.4.2.10). Catalysed by orotate phosphoribosyltransferase: BXU06_13835.
Step 6: Orotidine 5'-phosphate => UMP. Orotidine 5'-phosphate <=> UMP + CO2 (R00965, EC 4.1.1.23). Catalysed by orotidine-5'-phosphate decarboxylase: BXU06_10920.

Further reactions
Uracil => UMP. UMP + Diphosphate <=> Uracil + 5-Phospho-alpha-D-ribose 1-diphosphate (R00966, EC 2.4.2.9). Catalysed by uracil phosphoribosyltransferase: BXU06_05070.
UMP => Uridine. UMP + H2O <=> Uridine + Orthophosphate (R00963, EC 3.1.3.5). Catalysed by 5'-nucleotidase: BXU06_15575; 5'/3'-nucleotidase: BXU06_11910.
Uridine <=> Uracil. Uridine + Orthophosphate <=> Uracil + alpha-D-Ribose 1-phosphate (R01876, EC 2.4.2.2). Catalysed by purine/pyrimidine-nucleoside phosphorylase: BXU06_05435.
dUMP => dUDP. ATP + dUMP <=> ADP + dUDP (R02098, EC 2.7.4.9). Catalysed by dTMP kinase: BXU06_02335.
dUMP => Deoxyuridine. dUMP + H2O <=> Deoxyuridine + Orthophosphate (R02102, EC 3.1.3.5). Catalysed by 5'-nucleotidase: BXU06_15575; 5'/3'-nucleotidase: BXU06_11910.
dTMP => Thymidine. dTMP + H2O <=> Thymidine + Orthophosphate (R01569, EC 3.1.3.5). Catalysed by 5'-nucleotidase: BXU06_15575; 5'/3'-nucleotidase: BXU06_11910.
Thymidine <=> Thymine + 2-Deoxy-D-ribose 1-phosphate. Thymidine + Orthophosphate <=> Thymine + 2-Deoxy-D-ribose 1-phosphate (R01570, EC 2.4.2.2). Catalysed by purine/pyrimidine-nucleoside phosphorylase: BXU06_05435.
dTTP => dTMP. dTTP + H2O <=> dTMP + Diphosphate (R11323, EC 3.6.1.-). Catalysed by nucleoside triphosphate pyrophosphatase: BXU06_13850.
UTP => UMP. UTP + H2O <=> UMP + Diphosphate (R00662, EC 3.6.1.-). Catalysed by nucleoside triphosphate pyrophosphatase: BXU06_13850.
UTP => dUTP. UTP + Formate <=> dUTP + CO2 + H2O (R11635, EC 1.1.98.6). Catalysed by ribonucleoside-triphosphate reductase (formate): BXU06_02510.
CTP => CMP. CTP + H2O <=> CMP + Diphosphate (R00515, EC 3.6.1.-). Catalysed by nucleoside triphosphate pyrophosphatase: BXU06_13850.
Cytosine <=> Cytidine. Cytidine + Orthophosphate <=> Cytosine + alpha-D-Ribose 1-phosphate (R02296, EC 2.4.2.2). Catalysed by purine/pyrimidine-nucleoside phosphorylase: BXU06_05435.
CMP => Cytidine. CMP + H2O <=> Cytidine + Orthophosphate (R00511, EC 3.1.3.5). Catalysed by 5'-nucleotidase: BXU06_15575; 5'/3'-nucleotidase: BXU06_11910.
CMP <=> CDP. ATP + CMP <=> ADP + CDP (R00512, EC 2.7.4.25). Catalysed by CMP/dCMP kinase: BXU06_11030.
dCMP => Deoxycytidine. dCMP + H2O <=> Deoxycytidine + Orthophosphate (R01664, EC 3.1.3.5). Catalysed by 5'-nucleotidase: BXU06_15575; 5'/3'-nucleotidase: BXU06_11910.
dCMP <=> dCDP. ATP + dCMP <=> ADP + dCDP (R01665, EC 2.7.4.25). Catalysed by CMP/dCMP kinase: BXU06_11030.
2'-Deoxy-5-hydroxymethylcytidine-5'-diphosphate => 2'-Deoxy-5-hydroxymethylcytidine-5'-triphosphate. 2'-Deoxy-5-hydroxymethylcytidine-5'-diphosphate + ATP <=> 2'-Deoxy-5-hydroxymethylcytidine-5'-triphosphate + ADP (R00139, EC 2.7.4.6). Catalysed by nucleoside-diphosphate kinase: BXU06_03575.
dCTP => dUTP. dCTP + H2O <=> dUTP + Ammonia (R02325, EC 3.5.4.13). Catalysed by dCTP deaminase: BXU06_09410.
CTP => dCTP. CTP + Formate <=> dCTP + CO2 + H2O (R11636, EC 1.1.98.6). Catalysed by ribonucleoside-triphosphate reductase (formate): BXU06_02510.
3'-UMP => Uridine. 3'-UMP + H2O <=> Uridine + Orthophosphate (R01877, EC 3.1.3.6). Catalysed by 5'/3'-nucleotidase: BXU06_11910.
3'-CMP => Cytidine. 3'-CMP + H2O <=> Cytidine + Orthophosphate (R02370, EC 3.1.3.6). Catalysed by 5'/3'-nucleotidase: BXU06_11910.

The pathway described above: Pyrimidine metabolism - Aquaspirillum sp. LM1
KEGG pathway aql00240
Class: Metabolism > Nucleotide metabolism

Modules complete in this genome
Pyrimidine ribonucleotide biosynthesis, UMP => UDP/UTP,CDP/CTP (M00052)
Deoxyribonucleotide biosynthesis, ADP/GDP/CDP/UDP => dATP/dGTP/dCTP/dUTP (M00053)
Pyrimidine deoxyribonucleotide biosynthesis, UDP => dTTP (M00938)
